L-proline degradation into L-glutamate in Puniceibacterium sediminis

Class: Amino-acid degradation. Proteins placed by automatic annotation (unreviewed entries).

Sub-pathway: L-glutamate from L-proline
Step 2 of 2: L-glutamate gamma-semialdehyde dehydrogenase (EC 1.2.1.88); proline dehydrogenase (EC 1.5.5.2). Genes: SAMN06265370_111111 (A0A238XIP8)
  L-glutamate 5-semialdehyde + NAD(+) + H2O = L-glutamate + NADH + 2 H(+) [RHEA:30235]
  L-proline + a quinone = (S)-1-pyrroline-5-carboxylate + a quinol + H(+) [RHEA:23784]
